Phosphatidylglycerol biosynthesis in Armadillidium nasatum

Class: Phospholipid metabolism. Proteins placed by automatic annotation (unreviewed entries).

Sub-pathway: phosphatidylglycerol from CDP-diacylglycerol
Step 1 of 2: CDP-diacylglycerol--glycerol-3-phosphate 1-phosphatidyltransferase (EC 2.7.8.5). Genes: PGS1_1 (Anas_06490, A0A5N5SV49), PGS1_0 (Anas_14295, A0A5N5T9W1)
  a CDP-1,2-diacyl-sn-glycerol + sn-glycerol 3-phosphate = a 1,2-diacyl-sn-glycero-3-phospho-(1'-sn-glycero-3'-phosphate) + CMP + H(+) [RHEA:12593]
